Organism: Aliigemmobacter aestuarii. Proteins placed by automatic annotation (unreviewed entries).

Sub-pathway: (S)-malate from isocitrate
Step 2 of 2: malate synthase (EC 2.3.3.9). Genes: glcB (E7811_14190, A0A4S3MJU9)
  glyoxylate + acetyl-CoA + H2O = (S)-malate + CoA + H(+) [RHEA:18181]

Pathway: glyoxylate cycle (carbohydrate metabolism) in Aliigemmobacter aestuarii.
